One subsystem of EMBL GEMs Lactobacillus hordei DSM 19519, a genome-scale metabolic model of Lactobacillus hordei DSM 19519: 9 reactions and 11 genes.
The model file names no subsystems; reactions are grouped by the subsystem or pathway that their identifiers have in BiGG, VMH, KEGG or MetaCyc, so a group may be only a fragment of its pathway.

- ATP [cytosol] + H2O [cytosol] + Calcium [extracellular space] -> ADP [cytosol] + Calcium [cytosol] + H+ [cytosol] + Phosphate [cytosol]. Calcium transport via ABC system (EC 3.6.3.8), encoded by G6O70_RS03430.
- Glycerol 3-phosphate + Ubiquinone-8 -> Dihydroxyacetone phosphate + Ubiquinol-8 in the cytosol. Glycerol-3-phosphate dehydrogenase (ubiquinone-8), encoded by G6O70_RS03215.
- Glycerol 3-phosphate + Menaquinone 8 -> Dihydroxyacetone phosphate + Menaquinol 8 in the cytosol. Glycerol-3-phosphate dehydrogenase (menaquinone-8), encoded by G6O70_RS03215.
- D-Lactate + Ubiquinone-8 -> Pyruvate + Ubiquinol-8 in the cytosol. D-lactate dehydrogenase, encoded by dld.
- H2O + Pyruvate + Ubiquinone-8 -> Acetate + CO2 + Ubiquinol-8 in the cytosol. Pyruvate oxidase, encoded by G6O70_RS03470.
- H+ + NADPH + Ubiquinone-8 -> NADP+ + Ubiquinol-8 in the cytosol. NADPH Quinone Reductase (Ubiquinone-8), encoded by G6O70_RS03410 or G6O70_RS11905.
- H+ + NADPH + Oxidized thioredoxin -> NADP+ + Reduced thioredoxin in the cytosol. Thioredoxin reductase (NADPH) (EC 1.8.1.9), encoded by trxA or G6O70_RS03550 or G6O70_RS10065 or trxB or G6O70_RS10295.
- 2-Demethylmenaquinol 8 [cytosol] + Dimethyl sulfoxide [extracellular space] -> 2-Demethylmenaquinone 8 [cytosol] + Dimethyl sulfide [extracellular space] + H2O [extracellular space]. Dimethyl sulfoxide reductase (Demethylmenaquinol 8), no gene assigned.
- 2-Demethylmenaquinone 8 + Glycerol 3-phosphate -> 2-Demethylmenaquinol 8 + Dihydroxyacetone phosphate in the cytosol. Glycerol-3-phosphate dehydrogenase (demethylmenaquinone-8) (EC 1.1.99.5), encoded by G6O70_RS03215.

Subsystem: Oxidative Phosphorylation